A KEGG organism pathway
Organism: Candidatus Nitrosopumilus koreensis (Prokaryotes > Archaea > Nitrososphaerota > Nitrosopumilus)
Genes are placed on KEGG's reference pathway by orthology. The organism may not use every step.

## Reaction sequence 1 (genes listed for only part of it)
1. D-Mannose => D-Mannose 6-phosphate. Reaction R01326. No gene is listed for this step.
2. D-Mannose 6-phosphate <=> D-Mannose 1-phosphate (R01818, EC 5.4.2.8). Catalysed by phosphomannomutase / phosphoglucomutase: NKOR_00960.
3. D-Mannose 1-phosphate => GDP-mannose. GTP + D-Mannose 1-phosphate <=> Diphosphate + GDP-mannose (R00885, EC 2.7.7.13). Catalysed by mannose-1-phosphate guanylyltransferase: NKOR_02110, NKOR_02795.

## Further reactions
* GDP-4-dehydro-6-deoxy-D-mannose => GDP-L-fucose. GDP-L-fucose + NADP+ <=> GDP-4-dehydro-6-deoxy-D-mannose + NADPH + H+ (R05692, EC 1.1.1.271). Catalysed by GDP-L-fucose synthase: NKOR_00410.
* D-Fructose => D-Fructose 6-phosphate. ATP + D-Fructose <=> ADP + D-Fructose 6-phosphate (R00760, EC 2.7.1.4). Catalysed by fructokinase: NKOR_08570.
* D-Fructose 1,6-bisphosphate => D-Fructose 6-phosphate. D-Fructose 1,6-bisphosphate + H2O <=> D-Fructose 6-phosphate + Orthophosphate (R00762, EC 3.1.3.11). Catalysed by fructose 1,6-bisphosphate aldolase/phosphatase: NKOR_05775.
* D-Fructose 1,6-bisphosphate <=> D-Glyceraldehyde 3-phosphate. D-Fructose 1,6-bisphosphate <=> Glycerone phosphate + D-Glyceraldehyde 3-phosphate (R01068, EC 4.1.2.13). Catalysed by fructose 1,6-bisphosphate aldolase/phosphatase: NKOR_05775; fructose-bisphosphate aldolase / 2-amino-3,7-dideoxy-D-threo-hept-6-ulosonate synthase: NKOR_02865.
* D-Glyceraldehyde 3-phosphate <=> Glycerone phosphate (R01015, EC 5.3.1.1). Catalysed by triosephosphate isomerase (TIM): NKOR_05385.
* D-Fructose 1-phosphate <=> Glycerone phosphate + D-Glyceraldehyde (R02568, EC 4.1.2.13). Catalysed by fructose 1,6-bisphosphate aldolase/phosphatase: NKOR_05775; fructose-bisphosphate aldolase / 2-amino-3,7-dideoxy-D-threo-hept-6-ulosonate synthase: NKOR_02865.
* D-Sorbitol <=> D-Fructose. D-Sorbitol + NAD+ <=> D-Fructose + NADH + H+ (R00875, EC 1.1.1.14). Catalysed by L-iditol 2-dehydrogenase: NKOR_06455.

The pathway described above: Fructose and mannose metabolism - Candidatus Nitrosopumilus koreensis
KEGG pathway nkr00051
Class: Metabolism > Carbohydrate metabolism
